phaeogem Fistulifera solaris, a genome-scale metabolic model of Fistulifera solaris: subsystems with one or two reactions (part 8 of 9)

L-ascorbate degradation V
1. L-Dehydroascorbate lactonohydrolase (RXN-21400)
   dehydroascorbate + H2O → 2,3-didehydro-L-gulonate  (cytosol)

cytidylyl copper-molybdenum cofactor biosynthesis
1. RXN-21551
   phytate + Cu2+ → CuII-phytate  (cytosol)

bis(guanylyl molybdopterin) cofactor sulfurylation
1. cysteine desulfurase (RXN-21566)
   L-cysteine + a [bis(guanylyl molybdopterin) cofactor chaperone]-L-cysteine → L-alanine + a [bis(guanylyl molybdopterin) cofactor chaperone]-S-sulfanyl-L-cysteine  (cytosol)
   Genes: (FisN_33Hh020 and FisN_33Lh020) or (FisN_9Lh252 and FisN_9Hh252) or (FisN_26Lh019 and FisN_26Hh019) or (FisN_4Hh408 and FisN_4Lh408) or (FisN_36Lh053 and FisN_36Hh053)

valproate beta-oxidation
1. short/branched chain acyl-CoA dehydrogenase (RXN-21765)
   valproyl-CoA + an oxidized electron-transfer flavoprotein + H+ → (2E)-2-propylpent-2-enoyl-CoA + a reduced electron-transfer flavoprotein  (cytosol)
   Genes: FisN_17Lh138 and FisN_17Hh138

mitochondrial L-carnitine shuttle
1. RXN-21778
   an O-(long-chain-acyl)-L-carnitine + CoA → a long-chain fatty acyl-CoA + L-carnitine  (cytosol)
   Genes: FisN_3Lh183 and FisN_3Hh183
2. RXN-9918
   a long-chain fatty acyl-CoA + L-carnitine → an O-(long-chain-acyl)-L-carnitine + CoA  (cytosol)
   Genes: FisN_3Lh183 and FisN_3Hh183

Salmonella enterica serotype O:13 O antigen biosynthesis
1. glycoprotein-N-acetylgalactosamine 3-beta-galactosyltransferase (RXN-21887)
   UDP-α-D-galactose + α-D-GalNAc-(1→3)-α-D-GlcNAc-PP-Und → UDP + β-D-Gal-(1→3)-α-D-GalNAc-(1→3)-α-D-GlcNAc-PP-Und + H+  (cytosol)
   Genes: (FisN_4Hh193 and FisN_12Hh355 and FisN_4Lh193 and FisN_12Lh355) or (FisN_1Lh474 and FisN_1Hh474)

lipid A-core biosynthesis (P. gingivalis)
1. alpha-1,3-mannosyltransferase (RXN-22257)
   3 GDP-α-D-mannose + P. gingivalis α-D-mannosyl-[allosaminyl]-phosphoglycerol-lipid A (penta-acylated) → P. gingivalis (α-D-mannosyl)4-[allosaminyl]-phosphoglycerol-lipid A (penta-acylated) + 3 GDP + 3 H+  (cytosol)
   Genes: (FisN_41Lu016) or (FisN_23Hu259)
2. alpha-1,3-mannosyltransferase (RXN-22259)
   4 GDP-α-D-mannose + P. gingivalis uncapped core I-lipid A (penta-acylated) → P. gingivalis capped core I-lipid A (penta-acylated) + 4 GDP + 4 H+  (cytosol)
   Genes: (FisN_41Lu016) or (FisN_23Hu259)

dZTP biosynthesis
1. adenylosuccinate lyase (RXN-22497)
   2-amino-2'-deoxy-N6-[(2S)-succino]adenylate → dZMP + fumarate  (cytosol)
   Genes: (FisN_1Lh103 and FisN_1Hh103) or (FisN_13Hh103 and FisN_13Lh103)
2. guanylate kinase (RXN-22498)
   ATP + dZMP → dZDP + ADP  (cytosol)
   Genes: (FisN_19Hh073 and FisN_19Lh073) or (FisN_22Lh023 and FisN_22Hh023) or (FisN_5Lh367) or (FisN_5Hh367)

S-(2-succinyl)-L-cysteine degradation
1. RXN-22606
   L-cysteine + fumarate → S-(2-succinyl)-L-cysteine  (cytosol)

(3R)-N-[(2S)-1-hydroxy-6-[(3R)-3-isocyanobutanamido]hexan-2-yl]-3-isocyanobutanamide biosynthesis
1. RXN-22660
   crotonate + a soluble [acyl-carrier protein] + ATP → a crotonyl-[acp] + AMP + diphosphate  (cytosol)
   Genes: (FisN_2Lh426 and FisN_2Hh426) or (FisN_33Lh039 and FisN_33Hh039)
2. RXN-22664
   (3R)-3-isocyanylbutanoate + a soluble [acyl-carrier protein] + ATP → a (3R)-3-isocyanylbutanoyl-[acp] + AMP + diphosphate  (cytosol)
   Genes: (FisN_2Lh426 and FisN_2Hh426) or (FisN_33Lh039 and FisN_33Hh039)

tRNA-uridine 2-thiolation and selenation (bacteria)
1. cysteine desulfurase (RXN-22700)
   L-cysteine + a [TusA]-L-cysteine → L-alanine + a [TusA sulfur-carrier protein]-S-sulfanyl-L-cysteine  (cytosol)
   Genes: (FisN_26Lh019 and FisN_26Hh019) or (FisN_33Hh020 and FisN_33Lh020) or (FisN_9Lh252 and FisN_9Hh252) or (FisN_4Hh408 and FisN_4Lh408) or (FisN_36Lh053 and FisN_36Hh053)
2. tRNA-uridine 2-sulfurtransferase (RXN0-2023)
   a uridine34 in tRNA + a [tRNA-uridine 2-sulfurtransferase]-S-sulfanyl-L-cysteine + ATP + a reduced two electron carrier → a 2-thiouridine34 in tRNA + a [tRNA-uridine 2-sulfurtransferase]-L-cysteine + AMP + diphosphate + an oxidized electron carrier + H+  (cytosol)
   Genes: (FisN_24Hh037 and FisN_24Lh037) or (FisN_25Lh140 and FisN_25Hh140)

capsiconiate biosynthesis
1. cinnamyl-alcohol dehydrogenase (RXN-2602)
   coniferyl alcohol + NADP+ ⇌ coniferaldehyde + NADPH + H+  (cytosol)
   Genes: FisN_9Lh078 and FisN_9Hh078

beta-alanine degradation II
1. malonate-semialdehyde dehydrogenase (acetylating) / methylmalonate-semialdehyde dehydrogenase (RXN-2902)
   3-oxopropanoate + CoA + NAD+ → acetyl-CoA + CO2 + NADH  (cytosol)
   Genes: (FisN_20Lh071 and FisN_20Hh071) or (FisN_35Lh032 and FisN_35Hh032) or (FisN_5Hh243 and FisN_5Lh243)

beta-alanine degradation I
1. malonate-semialdehyde dehydrogenase (acetylating) / methylmalonate-semialdehyde dehydrogenase (RXN-2902)
   3-oxopropanoate + CoA + NAD+ → acetyl-CoA + CO2 + NADH  (cytosol)
   Genes: (FisN_20Lh071 and FisN_20Hh071) or (FisN_35Lh032 and FisN_35Hh032) or (FisN_5Hh243 and FisN_5Lh243)

propanoyl-CoA degradation II
1. malonate-semialdehyde dehydrogenase (acetylating) / methylmalonate-semialdehyde dehydrogenase (RXN-2902)
   3-oxopropanoate + CoA + NAD+ → acetyl-CoA + CO2 + NADH  (cytosol)
   Genes: (FisN_20Lh071 and FisN_20Hh071) or (FisN_35Lh032 and FisN_35Hh032) or (FisN_5Hh243 and FisN_5Lh243)
2. 3-hydroxyisobutyryl-CoA hydrolase (RXN-6384)
   3-hydroxypropanoyl-CoA + H2O → H+ + 3-hydroxypropanoate + CoA  (cytosol)
   Genes: FisN_9Hu211 and FisN_9Hu210

indole-3-acetate activation I
1. IAA-amino acid hydrolase (RXN-2981)
   (indol-3-yl)acetyl-L-alanine + H2O → (indol-3-yl)acetate + L-alanine  (cytosol)
   Genes: FisN_16Hh224 and FisN_16Lh224
2. IAA-amino acid hydrolase (RXN-2982)
   (indol-3-yl)acetyl-L-leucine + H2O → (indol-3-yl)acetate + L-leucine  (cytosol)
   Genes: FisN_16Hh224 and FisN_16Lh224

isoflavonoid biosynthesis I
1. flavanone lyase (decyclizing) (RXN-3221)
   isoliquiritigenin → (2S)-liquiritigenin  (cytosol)
   Genes: (FisN_10Lh088 and FisN_10Hh088) or (FisN_28Hh012 and FisN_28Lh012) or (FisN_32Hh059 and FisN_32Lh059) or (FisN_10Lh088 and FisN_24Hh121 and FisN_24Hh120 and FisN_9Hh348 and FisN_10Hh088 and FisN_24Lh121 and FisN_9Lh348 and FisN_24Lh120)

echinatin biosynthesis
1. flavanone lyase (decyclizing) (RXN-3221)
   isoliquiritigenin → (2S)-liquiritigenin  (cytosol)
   Genes: (FisN_10Lh088 and FisN_10Hh088) or (FisN_28Hh012 and FisN_28Lh012) or (FisN_32Hh059 and FisN_32Lh059) or (FisN_10Lh088 and FisN_24Hh121 and FisN_24Hh120 and FisN_9Hh348 and FisN_10Hh088 and FisN_24Lh121 and FisN_9Lh348 and FisN_24Lh120)

canavanine degradation
1. arginase (RXN-34)
   L-canavanine + H2O → H+ + L-canaline + urea  (cytosol)
   Genes: (FisN_3Lh132 and FisN_3Hh132) or (FisN_18Hu239) or (FisN_1Hh406 and FisN_1Lh406)

ammonia oxidation III
1. RXN-3482
   pyruvate + hydroxylamine → pyruvic oxime + H2O  (cytosol)

glutamate removal from folates
1. Folatepolyglutamate(n) (RXN-3741)
   a tetrahydrofolate + H2O → L-glutamate + 5,6,7,8-tetrahydrofolate  (cytosol)
   Genes: (FisN_15Lh145 and FisN_15Hh145) or (FisN_16Hh143 and FisN_16Lh143)

trehalose biosynthesis V
1. RXN-4301
   a glycogen + H2O → a maltodextrin  (cytosol)
   Genes: FisN_2Hh454 and FisN_20Hh218 and FisN_2Lh454 and FisN_20Lh218

alkane oxidation
1. RXN-4444
   a long-chain fatty alcohol + dioxygen → a long-chain fatty aldehyde + hydrogen peroxide  (cytosol)
   Genes: (FisN_16Hh237 and FisN_16Lh237) or (FisN_9Lh282 and FisN_9Hh282)

chlorophyll a biosynthesis I
1. chlorophyllide-a:NADP+ oxidoreductase (RXN-5286)
   chlorophyllide a2 + NADPH + H+ → chlorophyllide a + NADP+  (cytosol)
   Genes: FisN_19Lh164 and FisN_19Hh164
2. chlorophyll/bacteriochlorophyll a synthase (RXN1F-66)
   chlorophyllide a + phytyl diphosphate + H+ ⇌ chlorophyll a + diphosphate  (cytosol)
   Genes: FisN_5Hh165 and FisN_5Lh165

bacteriochlorophyll c biosynthesis
1. chlorophyllide-a:NADP+ oxidoreductase (RXN-5286)
   chlorophyllide a2 + NADPH + H+ → chlorophyllide a + NADP+  (cytosol)
   Genes: FisN_19Lh164 and FisN_19Hh164

chlorophyll a biosynthesis II
1. chlorophyllide-a:NADP+ oxidoreductase (RXN-5286)
   chlorophyllide a2 + NADPH + H+ → chlorophyllide a + NADP+  (cytosol)
   Genes: FisN_19Lh164 and FisN_19Hh164
2. chlorophyll/bacteriochlorophyll a synthase (RXN-7663)
   H+ + chlorophyllide a + geranylgeranyl diphosphate → geranylgeranyl chlorophyll a + diphosphate  (cytosol)
   Genes: (FisN_5Hh165 and FisN_5Lh165) or (FisN_15Hu293) or (FisN_15Hh292 and FisN_15Hu293 and FisN_15Lh292) or (FisN_15Hh292 and FisN_15Lh292)

bacteriochlorophyll d biosynthesis
1. chlorophyllide-a:NADP+ oxidoreductase (RXN-5286)
   chlorophyllide a2 + NADPH + H+ → chlorophyllide a + NADP+  (cytosol)
   Genes: FisN_19Lh164 and FisN_19Hh164

bacteriochlorophyll e biosynthesis
1. chlorophyllide-a:NADP+ oxidoreductase (RXN-5286)
   chlorophyllide a2 + NADPH + H+ → chlorophyllide a + NADP+  (cytosol)
   Genes: FisN_19Lh164 and FisN_19Hh164

bacteriochlorophyll a biosynthesis
1. chlorophyllide-a:NADP+ oxidoreductase (RXN-5286)
   chlorophyllide a2 + NADPH + H+ → chlorophyllide a + NADP+  (cytosol)
   Genes: FisN_19Lh164 and FisN_19Hh164
2. chlorophyll/bacteriochlorophyll a synthase (RXN-8788)
   bacteriochlorophyllide a + geranylgeranyl diphosphate + H+ → geranylgeranyl bacteriochlorophyllide a + diphosphate  (cytosol)
   Genes: FisN_5Hh165 and FisN_5Lh165

diacylglycerol biosynthesis (PUFA enrichment in oilseed)
1. choline/ethanolamine phosphotransferase (RXN-5781)
   a 1,2-diacyl-sn-glycerol + CDP-choline ⇌ a phosphatidylcholine + CMP + H+  (cytosol)
   Genes: (FisN_4Lh550 and FisN_4Hh550) or (FisN_17Hh065 and FisN_17Lh065) or (FisN_1Lh645 and FisN_1Hh645)

phosphatidylcholine resynthesis via glycerophosphocholine
1. choline/ethanolamine phosphotransferase (RXN-5781)
   a 1,2-diacyl-sn-glycerol + CDP-choline ⇌ a phosphatidylcholine + CMP + H+  (cytosol)
   Genes: (FisN_4Lh550 and FisN_4Hh550) or (FisN_17Hh065 and FisN_17Lh065) or (FisN_1Lh645 and FisN_1Hh645)

glycine betaine biosynthesis III (plants)
1. RXN-6268
   betaine aldehyde hydrate ⇌ betaine aldehyde + H2O  (cytosol)

choline degradation IV
1. RXN-6268
   betaine aldehyde hydrate ⇌ betaine aldehyde + H2O  (cytosol)

acrylate degradation
1. 3-hydroxyisobutyryl-CoA hydrolase (RXN-6384)
   3-hydroxypropanoyl-CoA + H2O → H+ + 3-hydroxypropanoate + CoA  (cytosol)
   Genes: FisN_9Hu211 and FisN_9Hu210
2. malonate-semialdehyde dehydrogenase (acetylating) / methylmalonate-semialdehyde dehydrogenase (RXN-9958)
   3-oxopropanoate + CoA + NAD(P)+ → acetyl-CoA + CO2 + NAD(P)H  (cytosol)
   Genes: (FisN_20Lh071 and FisN_20Hh071) or (FisN_35Lh032 and FisN_35Hh032) or (FisN_5Hh243 and FisN_5Lh243)

L-asparagine degradation II
1. omega-amidase (RXN-6562)
   2-oxosuccinamate + H2O → oxaloacetate + ammonium  (cytosol)
   Genes: (FisN_8Hh208 and FisN_8Lh208) or (FisN_1Lh592 and FisN_1Hh592) or (FisN_4Hh120 and FisN_4Lh120)

benzoate biosynthesis I (CoA-dependent, beta-oxidative)
1. benzoyl-CoA:benzyl alcohol O-benzoyltransferase (RXN-6724)
   benzoyl-CoA + benzyl alcohol → benzylbenzoate + CoA  (cytosol)
   Genes: FisN_30Lh065 and FisN_30Hh065 and FisN_11Lh120 and FisN_11Hh120

volatile benzenoid biosynthesis I (ester formation)
1. benzoyl-CoA:benzyl alcohol O-benzoyltransferase (RXN-6724)
   benzoyl-CoA + benzyl alcohol → benzylbenzoate + CoA  (cytosol)
   Genes: FisN_30Lh065 and FisN_30Hh065 and FisN_11Lh120 and FisN_11Hh120

salicortin biosynthesis
1. benzoyl-CoA:benzyl alcohol O-benzoyltransferase (RXN-6724)
   benzoyl-CoA + benzyl alcohol → benzylbenzoate + CoA  (cytosol)
   Genes: FisN_30Lh065 and FisN_30Hh065 and FisN_11Lh120 and FisN_11Hh120

volatile esters biosynthesis (during fruit ripening)
1. benzoyl-CoA:benzyl alcohol O-benzoyltransferase (RXN-6724)
   benzoyl-CoA + benzyl alcohol → benzylbenzoate + CoA  (cytosol)
   Genes: FisN_30Lh065 and FisN_30Hh065 and FisN_11Lh120 and FisN_11Hh120

4-aminobutanoate degradation IV
1. 4-aminobutanoate:pyruvate aminotransferase (RXN-6902)
   4-aminobutanoate + pyruvate ⇌ succinate semialdehyde + L-alanine  (cytosol)
   Genes: FisN_6Lh403 and FisN_3Hh267 and FisN_3Lh267 and FisN_6Hh403
2. succinate-semialdehyde dehydrogenase (SUCCINATE-SEMIALDEHYDE-DEHYDROGENASE-RXN)
   succinate semialdehyde + H2O + NAD+ → succinate + NADH + 2 H+  (cytosol)
   Genes: FisN_10Hh211

sterculate biosynthesis
1. cyclopropane-fatty-acyl-phospholipid synthase (RXN-7421)
   S-adenosyl-L-methionine + a [phospholipid]-oleate → a [phospholipid]-9,10-methyleneoctadecanoate + S-adenosyl-L-homocysteine + H+  (cytosol)
   Genes: (FisN_19Lh301 and FisN_19Hh301) or (FisN_7Hh369 and FisN_7Lh369) or (FisN_19Lh305 and FisN_19Hh305) or (FisN_19Lh238 and FisN_19Hh238)

L-arginine degradation XI
1. rxn02327 (RXN-7565)
   5-guanidino-2-oxopentanoate + H2O → 5-amino-2-oxopentanoate + urea  (cytosol)
   Genes: FisN_1Hh406 and FisN_1Lh406

trehalose biosynthesis II
1. trehalose 6-phosphate synthase/phosphatase (RXN-761)
   ADP-α-D-glucose + D-glucopyranose 6-phosphate → α,α-trehalose 6-phosphate + ADP + H+  (cytosol)
   Genes: (FisN_19Lh091 and FisN_19Hh091) or (FisN_5Hh253 and FisN_5Lh253)
2. trehalose 6-phosphate synthase/phosphatase (TREHALOSEPHOSPHA-RXN)
   α,α-trehalose 6-phosphate + H2O → phosphate + α,α-trehalose  (cytosol)
   Genes: (FisN_5Hh253 and FisN_5Lh253) or (FisN_19Lh091 and FisN_19Hh091)

pinobanksin biosynthesis
1. flavanone lyase (decyclizing) (RXN-7647)
   pinocembrin chalcone → H+ + (2S)-pinocembrin  (cytosol)
   Genes: (FisN_10Lh088 and FisN_10Hh088) or (FisN_28Hh012 and FisN_28Lh012) or (FisN_32Hh059 and FisN_32Lh059) or (FisN_10Lh088 and FisN_24Hh121 and FisN_24Hh120 and FisN_9Hh348 and FisN_10Hh088 and FisN_24Lh121 and FisN_9Lh348 and FisN_24Lh120)

glycogen biosynthesis II (from UDP-D-Glucose)
1. 1,4-alpha-glucan branching enzyme (RXN-7669)
   a glucosylated glycogenin → a glycogen  (cytosol)
   Genes: FisN_4Hh005 and FisN_4Lh005

phytol salvage pathway
1. CTP:phytol O-phosphotransferase (RXN-7683)
   phytol + CTP → H+ + phytyl monophosphate + CDP  (cytosol)
   Genes: FisN_9Lh352 and FisN_9Hh352

L-ascorbate biosynthesis II (L-gulose pathway)
1. GDP-D-mannose 3', 5'-epimerase (RXN-7771)
   GDP-α-D-mannose → GDP-β-L-gulose  (cytosol)
   Genes: (FisN_41Lh003 and FisN_41Hh003) or (FisN_19Hh082 and FisN_19Lh082)

GDP-L-galactose biosynthesis
1. GDP-D-mannose 3', 5'-epimerase (RXN-7772)
   GDP-α-D-mannose → GDP-β-L-galactose  (cytosol)
   Genes: (FisN_19Hh082 and FisN_19Lh082) or (FisN_41Lh003 and FisN_41Hh003)

extended VTC2 cycle
1. GDP-D-mannose 3', 5'-epimerase (RXN-7772)
   GDP-α-D-mannose → GDP-β-L-galactose  (cytosol)
   Genes: (FisN_19Hh082 and FisN_19Lh082) or (FisN_41Lh003 and FisN_41Hh003)

VTC2 cycle
1. GDP-D-mannose 3', 5'-epimerase (RXN-7772)
   GDP-α-D-mannose → GDP-β-L-galactose  (cytosol)
   Genes: (FisN_19Hh082 and FisN_19Lh082) or (FisN_41Lh003 and FisN_41Hh003)

acyl-[acyl-carrier protein] thioesterase pathway
1. RXN-7902
   a fatty acyl-[acyl-carrier protein] + H2O → a fatty acid + a soluble [acyl-carrier protein] + H+  (cytosol)
   Genes: FisN_19Hh184 and FisN_19Lh184

oleate biosynthesis I (plants)
1. acyl-[acyl-carrier-protein] desaturase (RXN-7903)
   a stearoyl-[acp] + 2 a reduced ferredoxin [iron-sulfur] cluster + dioxygen + 2 H+ → an oleoyl-[acp] + 2 an oxidized ferredoxin [iron-sulfur] cluster + 2 H2O  (cytosol)
   Genes: FisN_6Lh376 and FisN_6Hh376

long-chain fatty acid activation
1. long-chain acyl-CoA synthetase (RXN-7904)
   a long-chain fatty acid + CoA + ATP → a long-chain fatty acyl-CoA + diphosphate + AMP  (cytosol)
   Genes: (FisN_9Hh201 and FisN_9Lh201) or (FisN_9Hh213 and FisN_9Lh213) or (FisN_6Lh119 and FisN_6Hh119) or (FisN_26Lh078 and FisN_26Hh078) or (FisN_5Hh080 and FisN_5Lh080) or (FisN_2Lh426 and FisN_2Hh426) or (FisN_33Lh039 and FisN_33Hh039) or (FisN_14Lh316 and FisN_14Hh316) or (FisN_5Lh284 and FisN_5Hh284) or (FisN_6Lh368) or (FisN_6Hh368)

alkane biosynthesis II
1. long-chain acyl-CoA synthetase (RXN-7904)
   a long-chain fatty acid + CoA + ATP → a long-chain fatty acyl-CoA + diphosphate + AMP  (cytosol)
   Genes: (FisN_9Hh201 and FisN_9Lh201) or (FisN_9Hh213 and FisN_9Lh213) or (FisN_6Lh119 and FisN_6Hh119) or (FisN_26Lh078 and FisN_26Hh078) or (FisN_5Hh080 and FisN_5Lh080) or (FisN_2Lh426 and FisN_2Hh426) or (FisN_33Lh039 and FisN_33Hh039) or (FisN_14Lh316 and FisN_14Hh316) or (FisN_5Lh284 and FisN_5Hh284) or (FisN_6Lh368) or (FisN_6Hh368)

capsanthin and capsorubin biosynthesis
1. violaxanthin-capsorubin isomerase (ketone-forming) (RXN-7946)
   violaxanthin → capsorubin  (cytosol)
   Genes: (FisN_3Lh499 and FisN_3Hh499) or (FisN_8Lh054 and FisN_8Hh054)
2. antheraxanthin-capsanthin isomerase (ketone-forming) (RXN-7947)
   antheraxanthin → capsanthin  (cytosol)
   Genes: (FisN_3Lh499 and FisN_3Hh499) or (FisN_8Lh054 and FisN_8Hh054)

lactucaxanthin biosynthesis
1. rxn07631 (RXN-8028)
   δ-carotene → ε-carotene  (cytosol)
   Genes: FisN_3Lh499 and FisN_3Hh499

cardiolipin and phosphatidylethanolamine biosynthesis (Xanthomonas)
1. cardiolipin synthase (RXN-8141)
   a CDP-diacylglycerol + a phosphatidylglycerol → a cardiolipin + CMP + H+  (cytosol)
   Genes: FisN_7Hh319 and FisN_7Lh319

N-hydroxy-L-pipecolate biosynthesis
1. 6-Amino-2-oxohexanoate cyclation (RXN-8172)
   H+ + 1-piperideine-2-carboxylate + H2O ⇌ 6-amino-2-oxohexanoate  (cytosol)

L-lysine degradation VII
1. 6-Amino-2-oxohexanoate cyclation (RXN-8172)
   H+ + 1-piperideine-2-carboxylate + H2O ⇌ 6-amino-2-oxohexanoate  (cytosol)
2. RXN-8243
   6-amino-2-oxohexanoate + hydrogen peroxide → 5-aminopentanoate + CO2 + H2O  (cytosol)

L-lysine degradation VIII
1. 2-Aminoadipate 6-semialdehyde (RXN-8173)
   (S)-2-amino-6-oxohexanoate ⇌ 1-piperideine 6-carboxylate + H2O + H+  (cytosol)

L-lysine degradation IX
1. 2-Aminoadipate 6-semialdehyde (RXN-8173)
   (S)-2-amino-6-oxohexanoate ⇌ 1-piperideine 6-carboxylate + H2O + H+  (cytosol)

L-lysine degradation VI
1. 2-Aminoadipate 6-semialdehyde (RXN-8173)
   (S)-2-amino-6-oxohexanoate ⇌ 1-piperideine 6-carboxylate + H2O + H+  (cytosol)

L-lysine degradation III
1. succinate-semialdehyde dehydrogenase / glutarate-semialdehyde dehydrogenase (RXN-8182)
   glutarate semialdehyde + NADP+ + H2O → glutarate + NADPH + 2 H+  (cytosol)
   Genes: (FisN_18Hu239) or (FisN_10Lh211 and FisN_10Hh211)

L-lysine degradation IV
1. succinate-semialdehyde dehydrogenase / glutarate-semialdehyde dehydrogenase (RXN-8182)
   glutarate semialdehyde + NADP+ + H2O → glutarate + NADPH + 2 H+  (cytosol)
   Genes: (FisN_18Hu239) or (FisN_10Lh211 and FisN_10Hh211)

L-lysine degradation X
1. succinate-semialdehyde dehydrogenase / glutarate-semialdehyde dehydrogenase (RXN-8182)
   glutarate semialdehyde + NADP+ + H2O → glutarate + NADPH + 2 H+  (cytosol)
   Genes: (FisN_18Hu239) or (FisN_10Lh211 and FisN_10Hh211)

L-lysine degradation I
1. succinate-semialdehyde dehydrogenase / glutarate-semialdehyde dehydrogenase (RXN-8182)
   glutarate semialdehyde + NADP+ + H2O → glutarate + NADPH + 2 H+  (cytosol)
   Genes: (FisN_18Hu239) or (FisN_10Lh211 and FisN_10Hh211)

galactosylcyclitol biosynthesis
1. lysyl hydroxylase/galactosyltransferase/ glucosyltransferase (RXN-8281)
   D-ononitol + galactinol → D-galactosylononitol + myo-inositol  (cytosol)
   Genes: FisN_12Lh101

bis(tungstenpterin) cofactor biosynthesis
1. molybdopterin adenylyltransferase (RXN-8344)
   H+ + molybdopterin + ATP → molybdopterin adenine dinucleotide + diphosphate  (cytosol)
   Genes: (FisN_13Hh063 and FisN_13Lh063) or (FisN_13Hh224 and FisN_13Lh224) or (FisN_5Lh318 and FisN_5Hh318) or (FisN_6Hh269 and FisN_6Lh269)

molybdenum cofactor biosynthesis
1. molybdopterin adenylyltransferase (RXN-8344)
   H+ + molybdopterin + ATP → molybdopterin adenine dinucleotide + diphosphate  (cytosol)
   Genes: (FisN_13Hh063 and FisN_13Lh063) or (FisN_13Hh224 and FisN_13Lh224) or (FisN_5Lh318 and FisN_5Hh318) or (FisN_6Hh269 and FisN_6Lh269)
2. gephyrin (RXN-8348)
   molybdopterin adenine dinucleotide + molybdate + H+ → MoO2-molybdopterin cofactor + AMP + H2O  (cytosol)
   Genes: (FisN_13Hh063 and FisN_13Lh063) or (FisN_13Hh224 and FisN_13Lh224) or (FisN_5Lh318 and FisN_5Hh318) or (FisN_6Hh269 and FisN_6Lh269)

icosapentaenoate biosynthesis I (lower eukaryotes)
1. α-linolenate Δ6-desaturase (RXN-8347)
   a [glycerolipid]-α-linolenate + dioxygen + 2 a ferrocytochrome b5 + 2 H+ → a [glycerolipid]-stearidonate + 2 a ferricytochrome b5 + 2 H2O  (cytosol)
   Genes: (FisN_17Hh236 and FisN_17Lh236) or (FisN_23Lh099 and FisN_23Hh099)
2. acyl-lipid (8-3)-desaturase (RXN-8350)
   a [glycerolipid]-(8Z,11Z,14Z,17Z)-icosatetraenoate + dioxygen + 2 a ferrocytochrome b5 + 2 H+ → 2 H2O + 2 a ferricytochrome b5 + a [glycerolipid]-(5Z,8Z,11Z,14Z,17Z)-icosapentaenoate  (cytosol)
   Genes: FisN_19Lh054

molybdenum cofactor sulfulylation (eukaryotes)
1. molybdenum cofactor sulfurtransferase (RXN-8351)
   MoO3-molybdopterin cofactor + L-cysteine + a reduced two electron carrier → Mo(O)2(S)-molybdopterin cofactor + L-alanine + H2O + an oxidized electron carrier  (cytosol)
   Genes: FisN_22Hh019 and FisN_22Lh019

sapienate biosynthesis
1. acyl-[acyl-carrier-protein] desaturase (RXN-8388)
   a palmitoyl-[acp] + dioxygen + 2 a reduced ferredoxin [iron-sulfur] cluster + 2 H+ → a sapienoyl-[acp] + 2 H2O + 2 an oxidized ferredoxin [iron-sulfur] cluster  (cytosol)
   Genes: FisN_6Lh376 and FisN_6Hh376

palmitoleate biosynthesis II (plants and bacteria)
1. acyl-[acyl-carrier-protein] desaturase (RXN-8389)
   a palmitoyl-[acp] + 2 a reduced ferredoxin [iron-sulfur] cluster + dioxygen + 2 H+ → a palmitoleoyl-[acp] + 2 an oxidized ferredoxin [iron-sulfur] cluster + 2 H2O  (cytosol)
   Genes: FisN_6Lh376 and FisN_6Hh376
2. RXN-9550
   a palmitoleoyl-[acp] + H2O → palmitoleate + a soluble [acyl-carrier protein] + H+  (cytosol)
   Genes: FisN_19Hh184 and FisN_19Lh184

petroselinate biosynthesis
1. acyl-[acyl-carrier-protein] desaturase (RXN-8390)
   a palmitoyl-[acp] + 2 a reduced ferredoxin [iron-sulfur] cluster + dioxygen + 2 H+ → a (4Z)-hexadec-4-enoyl-[acp] + 2 an oxidized ferredoxin [iron-sulfur] cluster + 2 H2O  (cytosol)
   Genes: FisN_6Lh376 and FisN_6Hh376

betacyanin biosynthesis
1. rxn11972 (RXN-8483)
   dopaquinone → H+ + leucodopachrome  (cytosol)

betaxanthin biosynthesis (via dopamine)
1. 3-Hydroxy-L-tyrosine carboxy-lyase (RXN66-221)
   H+ + L-dopa → dopamine + CO2  (cytosol)
   Genes: FisN_24Hh119 and FisN_24Lh119
2. R08835 (RXN-8486)
   dopamine + betalamate → H+ + miraxanthin V + H2O  (cytosol)

betaxanthin biosynthesis (via dopaxanthin)
1. R08825 (RXN-8487)
   L-tyrosine + betalamate → H+ + portulacaxanthin II + H2O  (cytosol)

diethylphosphate degradation
1. alkaline phosphatase (RXN-8748)
   ethylphosphate + H2O → phosphate + ethanol  (cytosol)
   Genes: (FisN_1Lh234 and FisN_1Hh234) or (FisN_15Hh117) or (FisN_15Lh117)

PWY-8142
1. gluconolactonase (RXN-8783)
   H2O + L-gulono-1,4-lactone ⇌ H+ + L-gulonate  (cytosol)
   Genes: (FisN_12Lh211 and FisN_12Hh211) or (FisN_4Hh495 and FisN_4Lh495) or (FisN_8Lh063 and FisN_8Hh063)

glucosylglycerate biosynthesis I
1. GpgP protein (RXN-8852)
   2-O-(α-D-glucopyranosyl)-3-phospho-D-glycerate + H2O → 2-O-(α-D-glucopyranosyl)-D-glycerate + phosphate  (cytosol)
   Genes: FisN_24Lh049 and FisN_24Hh049

propanethial S-oxide biosynthesis
1. 2-Aminoacrylate aminohydrolase (RXN-8899)
   2-aminoprop-2-enoate + H2O → pyruvate + ammonium  (cytosol)

alliin metabolism
1. 2-Aminoacrylate aminohydrolase (RXN-8899)
   2-aminoprop-2-enoate + H2O → pyruvate + ammonium  (cytosol)

ethiin metabolism
1. 2-Aminoacrylate aminohydrolase (RXN-8899)
   2-aminoprop-2-enoate + H2O → pyruvate + ammonium  (cytosol)

methiin metabolism
1. 2-Aminoacrylate aminohydrolase (RXN-8899)
   2-aminoprop-2-enoate + H2O → pyruvate + ammonium  (cytosol)

(Z)-phenylmethanethial S-oxide biosynthesis
1. 2-Aminoacrylate aminohydrolase (RXN-8899)
   2-aminoprop-2-enoate + H2O → pyruvate + ammonium  (cytosol)

isopropylamine degradation
1. ferredoxin (RXN-8941)
   γ-glutamyl-isopropylamide + dioxygen + NAD(P)H + H+ → N-(γ-L-glutamyl)-L-alaninol + H2O + NAD(P)+  (cytosol)
   Genes: FisN_13Lh194 and FisN_13Hh194

PWY-8120
1. 3-hydroxy acid dehydrogenase / malonic semialdehyde reductase (RXN-8974)
   3-oxopropanoate + NADPH + H+ → 3-hydroxypropanoate + NADP+  (cytosol)
   Genes: (FisN_10Lh278 and FisN_10Hh278) or (FisN_28Hh015)

peptidoglycan biosynthesis II (staphylococci)
1. MraY transferase (RXN-8975)
   UDP-N-acetyl-α-D-muramoyl-L-alanyl-γ-D-glutamyl-L-lysyl-D-alanyl-D-alanine + di-trans,octa-cis-undecaprenyl phosphate ⇌ Und-PP-Mur2Ac-L-Ala-γ-D-Glu-L-Lys-D-Ala-D-Ala + UMP  (cytosol)
   Genes: (FisN_22Lh036 and FisN_22Hh036) or (FisN_1Lh080 and FisN_1Hh080)

peptidoglycan biosynthesis IV (Enterococcus faecium)
1. MraY transferase (RXN-8975)
   UDP-N-acetyl-α-D-muramoyl-L-alanyl-γ-D-glutamyl-L-lysyl-D-alanyl-D-alanine + di-trans,octa-cis-undecaprenyl phosphate ⇌ Und-PP-Mur2Ac-L-Ala-γ-D-Glu-L-Lys-D-Ala-D-Ala + UMP  (cytosol)
   Genes: (FisN_22Lh036 and FisN_22Hh036) or (FisN_1Lh080 and FisN_1Hh080)

itaconate degradation
1. succinyl-CoA synthetase beta subunit (RXN-8988)
   itaconate + GTP + CoA → itaconyl-CoA + GDP + phosphate  (cytosol)
   Genes: (FisN_9Hh080 and FisN_9Lh080) or (FisN_14Hh206 and FisN_14Lh206)

3,5-dimethoxytoluene biosynthesis
1. catechol O-methyltransferase (RXN-9017)
   S-adenosyl-L-methionine + orcinol → H+ + 3-methoxy-5-hydroxytoluene + S-adenosyl-L-homocysteine  (cytosol)
   Genes: (FisN_3Hh144 and FisN_3Lh144) or (FisN_3Hh338) or (FisN_3Lh338)

phenazine-1-carboxylate biosynthesis
1. trans-2,3-dihydro-3-hydroxyanthranilate isomerase (RXN-9031)
   (5S,6S)-6-amino-5-hydroxycyclohexa-1,3-diene-1-carboxylate → (1R,6S)-6-amino-5-oxocyclohex-2-ene-1-carboxylate  (cytosol)
   Genes: (FisN_7Hh344) or (FisN_7Lh344)

all-trans-decaprenyl diphosphate biosynthesis
1. decaprenyl-diphosphate synthase subunit 1 (RXN-9106)
   (2E,6E)-farnesyl diphosphate + 7 3-methylbut-3-en-1-yl diphosphate → all-trans-decaprenyl diphosphate + 7 diphosphate  (cytosol)
   Genes: (FisN_21Lh269 and FisN_21Hh269) or (FisN_21Hu074)

gadusol biosynthesis
1. RXN-9140
   α-D-sedoheptulopyranose 7-phosphate → phosphate + 2-epi-5-epi-valiolone  (cytosol)
   Genes: FisN_11Lh031 and FisN_11Hh031

validamycin biosynthesis
1. RXN-9140
   α-D-sedoheptulopyranose 7-phosphate → phosphate + 2-epi-5-epi-valiolone  (cytosol)
   Genes: FisN_11Lh031 and FisN_11Hh031

menaquinol-7 biosynthesis
1. 1,4-dihydroxy-2-naphthoate octaprenyltransferase (RXN-9190)
   H+ + all-trans-heptaprenyl diphosphate + 1,4-dihydroxy-2-naphthoate → demethylmenaquinol-7 + diphosphate + CO2  (cytosol)
   Genes: FisN_29Lh071

demethylmenaquinol-9 biosynthesis
1. 1,4-dihydroxy-2-naphthoate octaprenyltransferase (RXN-9204)
   all-trans-nonaprenyl diphosphate + 1,4-dihydroxy-2-naphthoate + H+ → CO2 + demethylmenaquinol-9 + diphosphate  (cytosol)
   Genes: FisN_29Lh071

demethylmenaquinol-6 biosynthesis I
1. 1,4-dihydroxy-2-naphthoate octaprenyltransferase (RXN-9217)
   H+ + all-trans-hexaprenyl diphosphate + 1,4-dihydroxy-2-naphthoate → demethylmenaquinol-6 + diphosphate + CO2  (cytosol)
   Genes: FisN_29Lh071

menaquinol-10 biosynthesis
1. 1,4-dihydroxy-2-naphthoate octaprenyltransferase (RXN-9358)
   all-trans-decaprenyl diphosphate + 1,4-dihydroxy-2-naphthoate + H+ → demethylmenaquinol-10 + diphosphate + CO2  (cytosol)
   Genes: FisN_29Lh071

menaquinol-11 biosynthesis
1. 1,4-dihydroxy-2-naphthoate octaprenyltransferase (RXN-9359)
   all-trans-undecaprenyl diphosphate + 1,4-dihydroxy-2-naphthoate + H+ → demethylmenaquinol-11 + diphosphate + CO2  (cytosol)
   Genes: FisN_29Lh071

menaquinol-12 biosynthesis
1. 1,4-dihydroxy-2-naphthoate octaprenyltransferase (RXN-9360)
   all-trans-dodecaprenyl diphosphate + 1,4-dihydroxy-2-naphthoate + H+ → demethylmenaquinol-12 + diphosphate + CO2  (cytosol)
   Genes: FisN_29Lh071

menaquinol-13 biosynthesis
1. 1,4-dihydroxy-2-naphthoate octaprenyltransferase (RXN-9365)
   all-trans-tridecaprenyl diphosphate + 1,4-dihydroxy-2-naphthoate + H+ → CO2 + demethylmenaquinol-13 + diphosphate  (cytosol)
   Genes: FisN_29Lh071

dibenzothiophene desulfurization
1. biliverdin reductase / flavin reductase (RXN-9510)
   FMN + NADH + 2 H+ → FMNH2 + NAD+  (cytosol)
   Genes: (FisN_3Lh551) or (FisN_3Hh551)

mycobacterial sulfolipid biosynthesis
1. fatty-acyl-ACP hydrolase (RXN-9549)
   a palmitoyl-[acp] + H2O → palmitate + a soluble [acyl-carrier protein] + H+  (cytosol)
   Genes: FisN_19Hh184 and FisN_19Lh184

sphingosine and sphingosine-1-phosphate metabolism
1. Palmitate:CoA ligase (AMP-forming) (RXN-9623)
   palmitate + CoA + ATP → palmitoyl-CoA + diphosphate + AMP  (cytosol)
   Genes: (FisN_9Hh201 and FisN_9Lh201) or (FisN_5Hh080 and FisN_5Lh080) or (FisN_26Lh078 and FisN_26Hh078) or (FisN_14Lh316 and FisN_14Hh316) or (FisN_6Lh119 and FisN_6Hh119) or (FisN_33Lh039 and FisN_33Hh039) or (FisN_9Hh213 and FisN_9Lh213) or (FisN_2Lh426 and FisN_2Hh426) or (FisN_5Lh284 and FisN_5Hh284)
2. sphingosine kinase (RXN3DJ-11417)
   sphingosine + ATP → H+ + sphingosine 1-phosphate + ADP  (cytosol)
   Genes: FisN_16Hh151 and FisN_16Lh151

sporopollenin precursors biosynthesis
1. fatty-acid-CoA thioesterase (octadecanoate) (RXN-9624)
   stearoyl-CoA + H2O → H+ + stearate + CoA  (cytosol)
   Genes: FisN_20Hh035 and FisN_20Lh035

stearate biosynthesis III (fungi)
1. fatty-acid-CoA thioesterase (octadecanoate) (RXN-9624)
   stearoyl-CoA + H2O → H+ + stearate + CoA  (cytosol)
   Genes: FisN_20Hh035 and FisN_20Lh035

dimorphecolate biosynthesis
1. RXN-9670
   oleoyl-CoA + a glycerolipid ⇌ a [glycerolipid]-oleate + CoA  (cytosol)
   Genes: FisN_9Hu149 and FisN_9Lu163

linoleate biosynthesis I (plants)
1. RXN-9670
   oleoyl-CoA + a glycerolipid ⇌ a [glycerolipid]-oleate + CoA  (cytosol)
   Genes: FisN_9Hu149 and FisN_9Lu163

4-sulfocatechol degradation
1. rxn03720 (RXN-9733)
   4-sulfomuconolactone + H2O → 2-maleylacetate + sulfite + 2 H+  (cytosol)
   Genes: FisN_1Lh355 and FisN_1Hh355

arsenic detoxification (plants)
1. arsenate reductase (glutaredoxin) (RXN-982)
   arsenate + glutathione + a reduced glutaredoxin + 2 H+ → arsenous acid + a [glutaredoxin]-glutathione disulfide + H2O  (cytosol)
   Genes: FisN_4Lh086 and FisN_4Hh086

arsenate detoxification III
1. arsenate reductase (glutaredoxin) (RXN-982)
   arsenate + glutathione + a reduced glutaredoxin + 2 H+ → arsenous acid + a [glutaredoxin]-glutathione disulfide + H2O  (cytosol)
   Genes: FisN_4Lh086 and FisN_4Hh086

cardenolide glucosides biosynthesis
1. sterol 3beta-glucosyltransferase (RXN-9821)
   UDP-α-D-glucose + digitoxigenin → (digitoxigenin-3β-yl)-β-D-glucoside + UDP + H+  (cytosol)
   Genes: FisN_16Hh270 and FisN_16Lh270

3,5-dichlorocatechol degradation
1. carboxymethylenebutenolidase (RXN-9857)
   2-chloro-cis-dienelactone + H2O → H+ + 2-chloromaleylacetate  (cytosol)
   Genes: (FisN_17Lh215 and FisN_17Hh215) or (FisN_16Hh134 and FisN_16Lh134) or (FisN_19Hh105)

3-chlorocatechol degradation I (ortho)
1. carboxymethylenebutenolidase (RXN-9868)
   trans-dienelactone + H2O → H+ + 2-maleylacetate  (cytosol)
   Genes: (FisN_17Lh215 and FisN_17Hh215) or (FisN_16Hh134 and FisN_16Lh134) or (FisN_19Hh105)

4,5-dichlorocatechol degradation
1. carboxymethylenebutenolidase (RXN-9887)
   5-chloro-trans-dienelactone + H2O → 5-chloromaleylacetate + H+  (cytosol)
   Genes: (FisN_17Lh215 and FisN_17Hh215) or (FisN_16Hh134 and FisN_16Lh134) or (FisN_19Hh105)

3,4,6-trichlorocatechol degradation
1. carboxymethylenebutenolidase (RXN-9890)
   2,5-dichloro-trans-dienelactone + H2O → 2,5-dichloromaleylacetate + H+  (cytosol)
   Genes: (FisN_17Lh215 and FisN_17Hh215) or (FisN_16Hh134 and FisN_16Lh134) or (FisN_19Hh105)

chlorosalicylate degradation
1. 4-chlorosalicylate monooxygenase (RXN-9912)
   2 H+ + 4-chlorosalicylate + dioxygen + NADH → 4-chlorocatechol + CO2 + H2O + NAD+  (cytosol)
   Genes: (FisN_1Lh382 and FisN_1Hh382) or (FisN_5Hh260 and FisN_23Lh096 and FisN_7Lh169 and FisN_5Lh260 and FisN_7Hh169 and FisN_23Hh096) or (FisN_7Lh169 and FisN_7Hh169) or (FisN_5Hh444 and FisN_5Lh444) or (FisN_16Lh154 and FisN_16Hh154)
2. 5-chlorosalicylate 1-monooxygenase (RXN-9914)
   NADH + 2 H+ + 5-chlorosalicylate + dioxygen → 4-chlorocatechol + H2O + CO2 + NAD+  (cytosol)
   Genes: (FisN_1Lh382 and FisN_1Hh382) or (FisN_5Hh260 and FisN_23Lh096 and FisN_7Lh169 and FisN_5Lh260 and FisN_7Hh169 and FisN_23Hh096) or (FisN_5Hh444 and FisN_5Lh444) or (FisN_7Lh169 and FisN_7Hh169) or (FisN_16Lh154 and FisN_16Hh154)

spermine and spermidine degradation I
1. diamine N-acetyltransferase (RXN-9939)
   acetyl-CoA + spermine → H+ + N1-acetylspermine + CoA  (cytosol)
   Genes: (FisN_1Hh420 and FisN_1Lh420) or (FisN_7Hh344 and FisN_7Lh344)
2. diamine N-acetyltransferase (SPERMACTRAN-RXN)
   acetyl-CoA + spermidine → N1-acetylspermidine + H+ + CoA  (cytosol)
   Genes: (FisN_1Hh420 and FisN_1Lh420) or (FisN_7Hh344 and FisN_7Lh344)

(S)-reticuline biosynthesis II
1. L-Tyrosine carboxy-lyase (TYROSINE-DECARBOXYLASE-RXN)
   L-tyrosine + H+ → tyramine + CO2  (cytosol)
   Genes: FisN_24Hh119 and FisN_24Lh119
2. RXN-9978
   tyramine + (6R)-L-erythro-5,6,7,8-tetrahydrobiopterin + dioxygen → dopamine + 4a-hydroxy-L-erythro-5,6,7,8-tetrahydrobiopterin  (cytosol)
   Genes: FisN_23Hh237 and FisN_23Lh237

queuosine biosynthesis III (queuosine salvage)
1. queuine tRNA-ribosyltransferase (RXN0-1321)
   a guanine34 in tRNA + preQ1 → guanine + a 7-aminomethyl-7-deazaguanosine34 in tRNA  (cytosol)
   Genes: (FisN_24Hh124 and FisN_24Lh124) or (FisN_3Lh090 and FisN_3Hh090)

queuosine biosynthesis
1. queuine tRNA-ribosyltransferase (RXN0-1321)
   a guanine34 in tRNA + preQ1 → guanine + a 7-aminomethyl-7-deazaguanosine34 in tRNA  (cytosol)
   Genes: (FisN_24Hh124 and FisN_24Lh124) or (FisN_3Lh090 and FisN_3Hh090)

polymyxin resistance
1. UDP-4-amino-4-deoxy-L-arabinose-oxoglutarate aminotransferase (RXN0-1863)
   UDP-4-amino-4-deoxy-β-L-arabinopyranose + 2-oxoglutarate ⇌ UDP-β-L-threo-pentapyranos-4-ulose + L-glutamate  (cytosol)
   Genes: (FisN_1Lh538) or (FisN_1Hh538)

DIBOA-glucoside biosynthesis
1. (1S,2R)-1-C-(indol-3-yl)glycerol 3-phosphate (RXN0-2381)
   (1S,2R)-1-C-(indol-3-yl)glycerol 3-phosphate ⇌ indole + D-glyceraldehyde 3-phosphate  (cytosol)
   Genes: (FisN_14Lh359 and FisN_14Hh359) or (FisN_6Lh318 and FisN_6Hh318)

taurine degradation IV
1. Taurine, 2-oxoglutarate:O2 oxidoreductase (sulfite-forming) (RXN0-299)
   taurine + 2-oxoglutarate + dioxygen → H+ + sulfite + 2-aminoacetaldehyde + succinate + CO2  (cytosol)
   Genes: FisN_5Hh227 and FisN_5Lh227

detoxification of reactive carbonyls in chloroplasts
1. aldehyde reductase (RXN0-4281)
   H+ + methylglyoxal + NADPH → hydroxyacetone + NADP+  (cytosol)
   Genes: (FisN_1Lh028 and FisN_1Hh028) or (FisN_1Hh209 and FisN_1Lh209) or (FisN_2Lh160 and FisN_5Lh037 and FisN_2Hh160 and FisN_5Hh037) or (FisN_3Hh088) or (FisN_13Lh104 and FisN_13Hh104)

methylglyoxal degradation III
1. aldehyde reductase (RXN0-4281)
   H+ + methylglyoxal + NADPH → hydroxyacetone + NADP+  (cytosol)
   Genes: (FisN_1Lh028 and FisN_1Hh028) or (FisN_1Hh209 and FisN_1Lh209) or (FisN_2Lh160 and FisN_5Lh037 and FisN_2Hh160 and FisN_5Hh037) or (FisN_3Hh088) or (FisN_13Lh104 and FisN_13Hh104)

candicidin biosynthesis
1. acetyl-CoA carboxylase / biotin carboxylase 1 (RXN0-5055)
   acetyl-CoA + a [carboxyl-carrier protein dimer]-N6-carboxybiotinyl-L-lysine → malonyl-CoA + a [biotin carboxyl-carrier-protein dimer]-N6-biotinyl-L-lysine  (cytosol)
   Genes: (FisN_3Hh479 and FisN_3Lh479) or (FisN_4Lh117 and FisN_4Hh117) or (FisN_19Lh141 and FisN_19Hh141) or (FisN_3Hh371 and FisN_3Lh371) or (FisN_22Lh187 and FisN_39Lh002 and FisN_22Hh187 and FisN_39Hh002) or (FisN_2Lh071 and FisN_2Hh071) or (FisN_15Lh062 and FisN_15Hh062)

lipoate biosynthesis and incorporation II
1. RXN0-5098
   a [lipoyl-carrier protein]-L-lysine + octanoate + ATP → a [lipoyl-carrier protein] N6-octanoyl-L-lysine + AMP + diphosphate + H+  (cytosol)
   Genes: (FisN_11Hh306 and FisN_11Lh306) or (FisN_12Lh234 and FisN_12Hh234) or (FisN_1Hh438 and FisN_1Lh438) or (FisN_4Lh472 and FisN_4Hh472)
2. lipoyl synthase (RXN0-949)
   a [lipoyl-carrier protein] N6-octanoyl-L-lysine + an [Fe-S] cluster scaffold protein carrying a [4Fe-4S]+2 cluster + 6 H+ + 2 a reduced ferredoxin [iron-sulfur] cluster + 2 S-adenosyl-L-methionine → a [lipoyl-carrier protein]-N6-[(R)-dihydrolipoyl]-L-lysine + 2 5'-deoxyadenosine + 2 L-methionine + an [Fe-S] cluster scaffold protein + 2 S2- + 4 Fe2+ + 2 an oxidized ferredoxin [iron-sulfur] cluster  (cytosol)
   Genes: (FisN_5Lh058 and FisN_1Lh158 and FisN_12Lh371 and FisN_12Lh142 and FisN_1Hh081 and FisN_5Hh058 and FisN_12Hh371 and FisN_1Hh158 and FisN_1Lh081 and FisN_12Lh370 and FisN_12Hh142 and FisN_12Hh370) or (FisN_1Hh438 and FisN_1Lh438) or (FisN_1Hh468 and FisN_1Lh468) or (FisN_4Lh472 and FisN_4Hh472) or (FisN_13Lh206 and FisN_13Hh206)